Organism: Heterocephalus glaber
Source: Rat Genome Database Pathway Ontology annotations
Evidence codes: ISO sequence orthology

Genes annotated directly: ISO from SMPDB (14):
Acox2 Akr1d1 Amacr Ch25h Cyp27a1 Cyp39a1 Cyp46a1 Cyp7a1 Cyp7b1 Hsd17b4 Hsd3b7 Lipa Scp2 Slc27a5

Pathway: bile acid biosynthetic pathway
Those metabolic reactions involved in the biosynthesis of bile acids - any of the steroid carboxylic acids derived from cholesterol. Cholic and chenodeoxycholic acids are the primary bile acids and are formed in the liver. Secondary bile acids - deoxycholic and lithocholic - are formed from the primary bile acids through the action of intestinal bacteria. Bile acid also acts as a signal molecule via several nuclear receptors.
Identifier: PW:0000039
Parent terms: is a cholesterol metabolic pathway
